Streptococcus parasanguinis FW213
=================================

Carbohydrate-active enzymes of this genome, by CAZy family (locus or protein name [GenBank protein]).
Taxonomy ID: 1114965
Lineage: cellular organisms; Bacteria; Bacillati; Bacillota; Bacilli; Lactobacillales; Streptococcaceae; Streptococcus; Streptococcus parasanguinis group; Streptococcus parasanguinis
Glycoside Hydrolases (GH) in 38 proteins; GlycosylTransferases (GT) in 33 proteins; Carbohydrate Esterases (CE) in 3 proteins; Carbohydrate-Binding Modules (CBM) in 11 proteins

GH1
  Spaf_1772 (BglA) [AFJ26721.1]
  Spaf_1251 (LacG) [AFJ26235.1]
  Spaf_0372 (BglB) [AFJ25390.1]
GH2
  Spaf_1774 [AFJ26723.1]
GH2+CBM71+CBM71
  Spaf_1988 [AFJ26926.1]
GH3
  Spaf_1316 (NagZ3) [AFJ26297.1]
  Spaf_1777 [AFJ26726.1]
GH8
  Spaf_0282 [AFJ25304.1]
GH13
  Spaf_0439 [AFJ25452.1]
  Spaf_1294 (AmyA) [AFJ26277.1]
  Spaf_1317 [AFJ26298.1]
  Spaf_1558 (TreC) [AFJ26527.1]
  Spaf_1727 (DexB) [AFJ26681.1]
GH20
  Spaf_0259 [AFJ25282.1]
GH20+GH20
  Spaf_0471 (Nagz2) [AFJ25482.1]
GH23
  Spaf_1035 [AFJ26027.1]
GH25
  Spaf_1442 [AFJ26415.1]
  Spaf_2002 [AFJ26940.1]
GH29
  Spaf_1987 [AFJ26925.1]
  Spaf_0113 [AFJ25141.1]
GH31
  Spaf_1731 [AFJ26684.1]
GH32
  Spaf_1684 (ScrB) [AFJ26641.1]
  Spaf_0605 (Scrb2) [AFJ25613.1]
GH35
  Spaf_0045 (BgaC) [AFJ25075.1]
GH36
  Spaf_1321 (GalA) [AFJ26302.1]
GH38
  Spaf_0257 [AFJ25280.1]
GH43
  Spaf_1780 [AFJ26729.1]
GH73
  Spaf_1143 [AFJ26130.1]
GH77
  Spaf_2048 (MalQ) [AFJ26983.1]
GH78
  Spaf_1778 [AFJ26727.1]
GH85+CBM32
  Spaf_1897 [AFJ26841.1]
GH92
  Spaf_0255 [AFJ25278.1]
GH125
  Spaf_0256 [AFJ25279.1]
GT1
  Spaf_1041 [AFJ26032.1]
GT2
  Spaf_1935 (Gly) [ACF35266.1]
  Spaf_1932 (GalT2) [ACF35269.1]
  Spaf_1705 [AFJ26659.1]
  Spaf_0281 [AFJ25303.1]
  Spaf_0824 [AFJ25826.1]
  Spaf_0828 (RgpB) [AFJ25830.1]
  Spaf_0831 (RgpE) [AFJ25833.1]
  Spaf_2009 [AFJ26947.1]
  Spaf_2006 (CpsfH) [AFJ26944.1]
  Spaf_0820 [AFJ25822.1]
  Spaf_0823 [AFJ25825.1]
GT2+GT8
  Spaf_1325 (fragment) [AFJ26306.1]
GT4
  glycosyltransferase (Gtf1;Gap3;Spaf_1925) [ABL74004.1]
  Spaf_1482 [AFJ26453.1]
  Spaf_0827 (RgpA) [AFJ25829.1]
  Spaf_1483 [AFJ26454.1]
GT5
  Spaf_0738 (GlgA) [AFJ25743.1]
GT8
  glycosyltransferase (Gtf2;Spaf_1924) [ABL74005.1]
GT26
  Spaf_2011 (CpsfF) [AFJ26949.1]
GT28
  Spaf_0584 (MurG) [AFJ25593.1]
GT35
  Spaf_2047 (GlgP) [AFJ26982.1]
GT51
  Spaf_1999 [AFJ26937.1]
  Spaf_0214 (Pbp1A) [AFJ25239.1]
  Spaf_0276 [AFJ25298.1]
GT101+GT2
  bimodular dual β-glycosyltransferase, N-term GT101 transfers β-Glc; C-term GT2 transfers β-GlcNAc (​dGT1;Spaf_1933) [ACF35268.1]
GT113
  UDP-glucose: glucosyltransferase 3 (Gtf3;Nss;Spaf_1934) [ACF35267.1]
GT119
  Spaf_1441 (FtsW) [AFJ26414.1]
  Spaf_1423 (RodA) [AFJ26397.1]
GTnc
  Spaf_2008 [AFJ26946.1]
  Spaf_0826 [AFJ25828.1]
CE4
  Spaf_0817 [AFJ25819.1]
CE7
  Spaf_1050 [AFJ26040.1]
CE9
  Spaf_0191 (NagA) [AFJ25216.1]
CBM34+GH13
  Spaf_0902 [AFJ25903.1]
CBM41+CBM48+GH13
  Spaf_0856 [AFJ25857.1]
CBM48+GH13
  Spaf_0735 (GlgB) [AFJ25740.1]
CBM50
  Spaf_2087 [AFJ27019.1]
  Spaf_0083 [AFJ25112.1]
CBM50+GHnc
  Spaf_2091 [AFJ27023.1]
CBM68+CBM48+GH13
  Spaf_2057 (PulA) [AFJ26990.1]